# Selenocompound metabolism - Cupriavidus gilardii
KEGG pathway cgd00450
Organism: Cupriavidus gilardii (Prokaryotes > Bacteria > Betaproteobacteria > Cupriavidus)
Projected from a reference pathway through KEGG orthologs, so not all of it need apply to this organism.
Class: Metabolism > Metabolism of other amino acids

Reactions
Selenate => Adenylyl selenate. ATP + Selenate <=> Diphosphate + Adenylyl selenate (R04929, EC 2.7.7.4). Catalysed by sulfate adenylyltransferase subunit 1: cysN (CR3_2175); sulfate adenylyltransferase subunit 2: cysD (CR3_2176).
L-Selenocystathionine => Selenohomocysteine. L-Selenocystathionine + H2O <=> Selenohomocysteine + Ammonia + Pyruvate (R04941, EC 4.4.1.13). Catalysed by cysteine-S-conjugate beta-lyase: metC (CR3_1445).
Selenohomocysteine => L-Selenomethionine. Selenohomocysteine + 5-Methyltetrahydropteroyltri-L-glutamate <=> L-Selenomethionine + Tetrahydropteroyltri-L-glutamate (R09365, EC 2.1.1.13, 2.1.1.14). Catalysed by 5-methyltetrahydrofolate--homocysteine methyltransferase: CR3_0059, CR3_0060; 5-methyltetrahydropteroyltriglutamate--homocysteine methyltransferase: metE (CR3_4048).
L-Selenomethionine => Selenomethionyl-tRNA(Met). ATP + L-Selenomethionine + tRNA(Met) <=> AMP + Diphosphate + Selenomethionyl-tRNA(Met) (R04773, EC 6.1.1.10). Catalysed by methionyl-tRNA synthetase: metG (CR3_0458).
Selenite => Hydrogen selenide. Hydrogen selenide + 3 NADP+ + 3 H2O <=> Selenite + 3 NADPH + 5 H+ (R03596, EC 1.8.1.9). Catalysed by thioredoxin reductase (NADPH): trxB (CR3_0975), trxB (CR3_1881), trxB (CR3_0620).
Methylselenic acid => Methaneselenol. 2 NADPH + 2 H+ + Methylselenic acid <=> 2 NADP+ + 2 H2O + Methaneselenol (R09372, EC 1.8.1.9). Catalysed by thioredoxin reductase (NADPH): trxB.
